Pathway: Carbon fixation pathways in prokaryotes - Niallia circulans
KEGG pathway bcir00720
Organism: Niallia circulans (Prokaryotes > Bacteria > Bacilli > Niallia)
The steps and any description are KEGG's general ones. This genome's genes are matched to them by orthology.
Class: Metabolism > Energy metabolism

Phosphate acetyltransferase-acetate kinase pathway, acetyl-CoA => acetate (module M00579, complete in this genome)
1) Acetyl-CoA <=> Acetyl phosphate. Acetyl-CoA + Orthophosphate <=> CoA + Acetyl phosphate (R00230, EC 2.3.1.8). Catalysed by phosphate acetyltransferase: pta (C2I06_17080).
2) Acetyl phosphate <=> Acetate. ATP + Acetate <=> ADP + Acetyl phosphate (R00315, EC 2.7.2.1). Catalysed by acetate kinase: C2I06_11620.

Reductive citrate cycle (Arnon-Buchanan cycle) (module M00173, partly present)
1) Acetyl-CoA => Pyruvate. Reaction R01196 or R10866. No gene is listed for this step.
2) Pyruvate => Phosphoenolpyruvate. ATP + Pyruvate + Orthophosphate <=> AMP + Phosphoenolpyruvate + Diphosphate (R00206, EC 2.7.9.1). Catalysed by pyruvate, orthophosphate dikinase: ppdK (C2I06_21610).
3) Phosphoenolpyruvate => Oxaloacetate. Orthophosphate + Oxaloacetate <=> H2O + Phosphoenolpyruvate + CO2 (R00345, EC 4.1.1.31). Catalysed by phosphoenolpyruvate carboxylase: C2I06_06740.
4) Oxaloacetate => (S)-Malate. Reaction R00342. No gene is listed for this step.
5) (S)-Malate <=> Fumarate. (S)-Malate <=> Fumarate + H2O (R01082, EC 4.2.1.2). Catalysed by fumarate hydratase, class I: C2I06_22445.
6) Fumarate <=> Succinate. Quinone + Succinate <=> Hydroquinone + Fumarate (R02164, EC 1.3.5.1). Catalysed by succinate dehydrogenase flavoprotein subunit: C2I06_11175; succinate dehydrogenase iron-sulfur subunit: C2I06_11170; succinate dehydrogenase cytochrome b subunit: C2I06_11180.
7) Succinate => Succinyl-CoA. ATP + Succinate + CoA <=> ADP + Orthophosphate + Succinyl-CoA (R00405, EC 6.2.1.5). Catalysed by succinyl-CoA synthetase alpha subunit: C2I06_03425; succinyl-CoA synthetase beta subunit: C2I06_03420.
8) Succinyl-CoA => 2-Oxoglutarate. Reaction R01197. No gene is listed for this step.
9) 2-Oxoglutarate => Isocitrate. Isocitrate + NADP+ <=> 2-Oxoglutarate + CO2 + NADPH + H+ (R00267, EC 1.1.1.42). Catalysed by isocitrate dehydrogenase: C2I06_11410.
10) Isocitrate => cis-Aconitate. Isocitrate <=> cis-Aconitate + H2O (R01900, EC 4.2.1.3). Catalysed by aconitate hydratase: acnA (C2I06_05655).
11) cis-Aconitate => Citrate. Citrate <=> cis-Aconitate + H2O (R01325, EC 4.2.1.3). Catalysed by aconitate hydratase: acnA.
12) Citrate => (3S)-Citryl-CoA. Reaction R01322. No gene is listed for this step.
13) (3S)-Citryl-CoA => Oxaloacetate + Acetyl-CoA. Reaction R00354. No gene is listed for this step.

Further reactions
  Acetyl-CoA => Malonyl-CoA. ATP + Acetyl-CoA + HCO3- <=> ADP + Orthophosphate + Malonyl-CoA (R00742, EC 6.4.1.2). Catalysed by acetyl-CoA carboxylase carboxyl transferase subunit alpha: C2I06_11535; acetyl-CoA carboxylase carboxyl transferase subunit beta: C2I06_11540; acetyl-CoA carboxylase biotin carboxyl carrier protein: C2I06_09110.
  Formate + Tetrahydrofolate => 10-Formyltetrahydrofolate. Tetrahydrofolate + Formate + ATP <=> ADP + Orthophosphate + 10-Formyltetrahydrofolate (R00943, EC 6.3.4.3). Catalysed by formate--tetrahydrofolate ligase: C2I06_07865.
  10-Formyltetrahydrofolate => 5,10-Methenyltetrahydrofolate. 5,10-Methenyltetrahydrofolate + H2O <=> 10-Formyltetrahydrofolate + H+ (R01655, EC 3.5.4.9). Catalysed by methylenetetrahydrofolate dehydrogenase (NADP+) / methenyltetrahydrofolate cyclohydrolase: C2I06_07490.
  5,10-Methenyltetrahydrofolate => 5,10-Methylenetetrahydrofolate. 5,10-Methylenetetrahydrofolate + NADP+ <=> 5,10-Methenyltetrahydrofolate + NADPH (R01220, EC 1.5.1.5). Catalysed by methylenetetrahydrofolate dehydrogenase (NADP+) / methenyltetrahydrofolate cyclohydrolase: C2I06_07490.
  Acetate => Acetyl-CoA. ATP + Acetate + CoA <=> AMP + Diphosphate + Acetyl-CoA (R00235, EC 6.2.1.1). Catalysed by acetyl-CoA synthetase: C2I06_17765, C2I06_11665.

Modules complete in this genome
  Phosphate acetyltransferase-acetate kinase pathway, acetyl-CoA => acetate (M00579)
